Pathway: Glutathione metabolism - Salinicoccus halodurans
KEGG pathway shv00480
Organism: Salinicoccus halodurans (Prokaryotes > Bacteria > Bacilli > Salinicoccus)
The steps and any description are KEGG's general ones. This genome's genes are matched to them by orthology.
Class: Metabolism > Metabolism of other amino acids

[Reactions]
L-Glutamate => gamma-L-Glutamyl-L-cysteine. ATP + L-Glutamate + L-Cysteine <=> ADP + Orthophosphate + gamma-L-Glutamyl-L-cysteine (R00894, EC 6.3.2.2). Catalysed by glutamate---cysteine ligase: AAT16_03865.
5-Oxoproline => L-Glutamate. ATP + 5-Oxoproline + 2 H2O <=> ADP + Orthophosphate + L-Glutamate (R00251, EC 3.5.2.9). Catalysed by 5-oxoprolinase (ATP-hydrolysing) subunit A: AAT16_10500; 5-oxoprolinase (ATP-hydrolysing) subunit C: AAT16_02500.
Glutathione => Glutathione disulfide. Hydrogen peroxide + 2 Glutathione <=> Glutathione disulfide + 2 H2O (R00274, EC 1.11.1.9). Catalysed by glutathione peroxidase: AAT16_04860, AAT16_06055.
Glutathione => Cys-Gly + L-Glutamate. Glutathione + H2O <=> Cys-Gly + L-Glutamate (R00494, EC 3.4.19.13). Catalysed by gamma-glutamyltranspeptidase / glutathione hydrolase: AAT16_02220, AAT16_11895.
Cys-Gly => Glycine + L-Cysteine. Cys-Gly + H2O <=> L-Cysteine + Glycine (R00899, EC 3.4.11.1). Catalysed by leucyl aminopeptidase: AAT16_03140.
Glutathione + L-Amino acid => (5-L-Glutamyl)-L-amino acid + Cys-Gly. Glutathione + L-Amino acid <=> Cys-Gly + (5-L-Glutamyl)-L-amino acid (R01262, EC 2.3.2.2). Catalysed by gamma-glutamyltranspeptidase / glutathione hydrolase: AAT16_02220, AAT16_11895.
R-S-Glutathione => R-S-Cysteinylglycine + L-Glutamate. R-S-Glutathione + H2O <=> R-S-Cysteinylglycine + L-Glutamate (R03916, EC 2.3.2.2). Catalysed by gamma-glutamyltranspeptidase / glutathione hydrolase: AAT16_02220, AAT16_11895.
R-S-Cysteinylglycine => S-Substituted L-cysteine + Glycine. R-S-Cysteinylglycine + H2O <=> S-Substituted L-cysteine + Glycine (R04951, EC 3.4.11.1). Catalysed by leucyl aminopeptidase: AAT16_03140.
NADP+ => NADPH. Isocitrate + NADP+ <=> 2-Oxoglutarate + CO2 + NADPH + H+ (R00267, EC 1.1.1.42). Catalysed by isocitrate dehydrogenase: AAT16_08320.
NADP+ => NADPH. 6-Phospho-D-gluconate + NADP+ <=> D-Ribulose 5-phosphate + CO2 + NADPH + H+ (R01528, EC 1.1.1.44). Catalysed by 6-phosphogluconate dehydrogenase: AAT16_07265.
NADP+ => NADPH. beta-D-Glucose 6-phosphate + NADP+ <=> D-Glucono-1,5-lactone 6-phosphate + NADPH + H+ (R02736, EC 1.1.1.363, 1.1.1.49). Catalysed by glucose-6-phosphate 1-dehydrogenase: AAT16_07275.
